Siroheme biosynthesis in Micromonospora rosaria

Class: Porphyrin-containing compound metabolism. Proteins placed by automatic annotation (unreviewed entries).

Sub-pathway: sirohydrochlorin from precorrin-2
Step 1 of 1: precorrin-2 dehydrogenase (EC 1.3.1.76). Genes: AWW66_28160 (A0A136PJX5)
  precorrin-2 + NAD(+) = sirohydrochlorin + NADH + 2 H(+) [RHEA:15613]
